Degradation of CDH1

Organism: Sus scrofa
Source: Reactome R-SSC-9766229

Inferred computationally, by protein orthology, from the curated human pathway; names of forms and residue numbers follow that pathway's proteins.

Part of: Regulation of CDH1 Function

Evidence (PubMed): 22693575, 29356040, 11836526, 25086032, 22715382, 38045551, 18057010, 25253721, 31337857, 16751808, 32805084, 19711372, 16980628, 26280083

Steps in order:

(1) CDH1 is phosphorylated on tyrosine residues
Equation: Man,Man9GlucNAc2,p-3S-CDH1:CTNNB1,JUP:CTNNA1:CTNND1 [plasma membrane] + 10 ATP [cytosol] -> 10 ADP [cytosol] + p-Y-CTNNB1,p-Y-JUP [cytosol] + 2 CTNNA1 [cytosol] + Man,Man9GlucNAc2,p-3S,2Y-CDH1:p-Y-CTNND1 [plasma membrane]
Enzyme or catalyst: MyrG-p-Y419-SRC,MyrG-p-Y420-FYN [plasma membrane], protein tyrosine kinase activity (active unit: phospho-MyrG-p-Y419-SRC, phospho-MyrG-p-Y420-FYN) (EC 2.7.10.2)
Negative regulators: RACK1 [cytosol]
Where:
  Man,Man9GlucNAc2,p-3S-CDH1:CTNNB1,JUP:CTNNA1:CTNND1 = any of Man,Man9GlucNAc2,p-3S-CDH1:JUP:CTNNA1:CTNND1, Man,Man9GlucNAc2,p-3S-CDH1:CTNNB1:CTNNA1:CTNND1
  Man,Man9GlucNAc2,p-3S-CDH1:JUP:CTNNA1:CTNND1 = complex of CTNND1, Man,Man9GlucNAc2,p-3S-CDH1:JUP:CTNNA1
  Man,Man9GlucNAc2,p-3S-CDH1:JUP:CTNNA1 = complex of Man,Man9GlucNAc2,p-3S-CDH1:JUP, CTNNA1
  Man,Man9GlucNAc2,p-3S-CDH1:JUP = complex of Homologues of JUP, phospho-Man,Man9GlucNAc2,p-3S-CDH1 homologue I3L5Z1
  Homologues of JUP = any of JUP
  phospho-Man,Man9GlucNAc2,p-3S-CDH1 homologue I3L5Z1: with N4-(N-acetylamino)glucosyl-L-asparagine at 558, N4-(N-acetylamino)glucosyl-L-asparagine at 570, N4-(N-acetylamino)glucosyl-L-asparagine at 622, N4-(N-acetylamino)glucosyl-L-asparagine at 637, O-mannosyl-L-serine at 280, O-mannosyl-L-threonine at 285, O-mannosyl-L-threonine at 358, O-mannosyl-L-threonine at 470, O-mannosyl-L-threonine at 472, O-mannosyl-L-threonine at 509, O-mannosyl-L-threonine at 576, O-mannosyl-L-threonine at 578, O-mannosyl-L-threonine at 580, O-phospho-L-serine at 838, O-phospho-L-serine at 851, O-phospho-L-serine at 853
  Man,Man9GlucNAc2,p-3S-CDH1:CTNNB1:CTNNA1:CTNND1 = complex of CTNND1, Man,Man9GlucNAc2,p-3S-CDH1:CTNNB1:CTNNA1
  Man,Man9GlucNAc2,p-3S-CDH1:CTNNB1:CTNNA1 = complex of CTNNA1, Man,Man9GlucNAc2,p-3S-CDH1:CTNNB1
  Man,Man9GlucNAc2,p-3S-CDH1:CTNNB1 = complex of CTNNB1, phospho-Man,Man9GlucNAc2,p-3S-CDH1 homologue I3L5Z1
  p-Y-CTNNB1,p-Y-JUP = any of phospho-CTNNB1 {O4'-phospho-L-tyrosine}, Homologues of p-Y-JUP
  Homologues of p-Y-JUP = any of p-Y-JUP, phospho-Jup (JUP)
  p-Y-JUP: with O4'-phospho-L-tyrosine
  phospho-Jup (JUP): with O4'-phospho-L-tyrosine
  Man,Man9GlucNAc2,p-3S,2Y-CDH1:p-Y-CTNND1 = complex of phospho-Man,Man9GlucNAc2,p-3S,2Y-CDH1 homologue I3L5Z1, p-Y-CTNND1
  phospho-Man,Man9GlucNAc2,p-3S,2Y-CDH1 homologue I3L5Z1: with N4-(N-acetylamino)glucosyl-L-asparagine at 558, N4-(N-acetylamino)glucosyl-L-asparagine at 570, N4-(N-acetylamino)glucosyl-L-asparagine at 622, N4-(N-acetylamino)glucosyl-L-asparagine at 637, O-mannosyl-L-serine at 280, O-mannosyl-L-threonine at 285, O-mannosyl-L-threonine at 358, O-mannosyl-L-threonine at 470, O-mannosyl-L-threonine at 472, O-mannosyl-L-threonine at 509, O-mannosyl-L-threonine at 576, O-mannosyl-L-threonine at 578, O-mannosyl-L-threonine at 580, O-phospho-L-serine at 838, O-phospho-L-serine at 851, O-phospho-L-serine at 853, O4'-phospho-L-tyrosine at 753, O4'-phospho-L-tyrosine at 754
  p-Y-CTNND1: with O4'-phospho-L-tyrosine
  MyrG-p-Y419-SRC,MyrG-p-Y420-FYN = any of phospho-MyrG-p-Y419-SRC, phospho-MyrG-p-Y420-FYN
  phospho-MyrG-p-Y419-SRC: with N-myristoylglycine at 2, O4'-phospho-L-tyrosine at 419
  phospho-MyrG-p-Y420-FYN: with O4'-phospho-L-tyrosine at 420, N-myristoylglycine at 2
Evidence (PubMed): 22252131, 29356040, 8425900, 21685945, 11836526, 22715382, 18057010, 15601859, 14517306, 14996911, 21371426, 11382764, 19711372
Follows, from another pathway: CDH1 associates with CTNND1 (in Regulation of CDH1 Function)
Followed by: step 2

(2) CBLL1 binds p-Y-CDH1
Equation: 2 CBLL1 dimer:Zn2+ [cytosol] + Man,Man9GlucNAc2,p-3S,2Y-CDH1:p-Y-CTNND1 [plasma membrane] -> 2 CBLL1:p-2Y-CDH1 [plasma membrane] + 2 CTNND1 [plasma membrane]
Where:
  CBLL1 dimer:Zn2+ = complex of Zn2+, 2 CBLL1(1-491)
  CBLL1:p-2Y-CDH1 = complex of CBLL1 dimer:Zn2+, phospho-Man,Man9GlucNAc2,p-3S,2Y-CDH1 homologue I3L5Z1
Evidence (PubMed): 22252131, 29356040, 11836526, 22715382, 19711372, 18057010, 29472634
Followed by: step 3

(3) CBLL1 ubiquitinates CDH1
Equation: CBLL1:p-2Y-CDH1 [plasma membrane] + 6 ubiquitin [cytosol] -> CBLL1:PolyUb-p-2Y-CDH1 [plasma membrane]
Enzyme or catalyst: CBLL1:p-2Y-CDH1 [plasma membrane], ubiquitin-protein transferase activity (active unit: CBLL1 dimer:Zn2+) (EC 6.3.2.19)
Where:
  ubiquitin = any of RPS27A(1-76), UBA52(1-76), UBC(1-76)
  CBLL1:PolyUb-p-2Y-CDH1 = complex of CBLL1 dimer:Zn2+, phospho-PolyUb-K740,K818-CDH1 homologue I3L5Z1
  phospho-PolyUb-K740,K818-CDH1 homologue I3L5Z1: with N4-(N-acetylamino)glucosyl-L-asparagine at 558, N4-(N-acetylamino)glucosyl-L-asparagine at 570, N4-(N-acetylamino)glucosyl-L-asparagine at 622, N4-(N-acetylamino)glucosyl-L-asparagine at 637, O-mannosyl-L-serine at 280, O-mannosyl-L-threonine at 285, O-mannosyl-L-threonine at 358, O-mannosyl-L-threonine at 470, O-mannosyl-L-threonine at 472, O-mannosyl-L-threonine at 509, O-mannosyl-L-threonine at 576, O-mannosyl-L-threonine at 578, O-mannosyl-L-threonine at 580, O-phospho-L-serine at 838, O-phospho-L-serine at 851, O-phospho-L-serine at 853, O4'-phospho-L-tyrosine at 753, O4'-phospho-L-tyrosine at 754, ubiquitinylated lysine at 740, ubiquitinylated lysine at 818
Evidence (PubMed): 22693575, 29356040, 11836526, 22715382, 19711372, 18057010, 25253721
Followed by: step 4

(4) Ubiquitinated CDH1 is endocytosed
Equation: CBLL1:PolyUb-p-2Y-CDH1 [plasma membrane] -> CBLL1:PolyUb-p-2Y-CDH1 [early endosome membrane]
Evidence (PubMed): 22693575, 11836526, 16751808, 22715382, 19711372, 18057010, 15601859
Followed by: step 5

(5) Ubiquitinated CDH1 translocates to lysosomes for degradation
Equation: CBLL1:PolyUb-p-2Y-CDH1 [early endosome membrane] -> CBLL1:PolyUb-p-2Y-CDH1 [lysosomal membrane]
Evidence (PubMed): 22693575, 29356040, 16751808, 22715382, 19711372, 18057010, 15601859

(6) MDM2 binds CDH1
Equation: Man,Man9GlucNAc2,p-3S-CDH1:CTNNB1,JUP [plasma membrane] + 2 MDM2 [cytosol] -> 2 CDH1:MDM2 [plasma membrane]
Activators (+): MTBP [nucleoplasm]
Negative regulators: BANP [cytosol]
Where:
  Man,Man9GlucNAc2,p-3S-CDH1:CTNNB1,JUP = any of Man,Man9GlucNAc2,p-3S-CDH1:CTNNB1, Man,Man9GlucNAc2,p-3S-CDH1:JUP
  CDH1:MDM2 = complex of MDM2, phospho-Man,Man9GlucNAc2,p-3S-CDH1 homologue I3L5Z1
Evidence (PubMed): 31337857, 28495876, 25086032, 32805084, 16980628, 26280083
Follows, from another pathway: CDH1 translocates to the plasma membrane (in Regulation of CDH1 posttranslational processing and trafficking to plasma membrane)
Followed by: step 7

(7) MDM2 mediates CDH1 ubiquitination
Equation: CDH1:MDM2 [plasma membrane] + 3 ubiquitin [cytosol] -> PolyUbK48-CDH1:MDM2 [plasma membrane]
Enzyme or catalyst: CDH1:MDM2 [plasma membrane], ubiquitin-protein transferase activity (active unit: MDM2) (EC 6.3.2.19)
Where:
  PolyUbK48-CDH1:MDM2 = complex of MDM2, phospho-PolyUbK48-CDH1 homologue I3L5Z1
  phospho-PolyUbK48-CDH1 homologue I3L5Z1: with N4-(N-acetylamino)glucosyl-L-asparagine at 558, N4-(N-acetylamino)glucosyl-L-asparagine at 570, N4-(N-acetylamino)glucosyl-L-asparagine at 622, N4-(N-acetylamino)glucosyl-L-asparagine at 637, O-mannosyl-L-serine at 280, O-mannosyl-L-threonine at 285, O-mannosyl-L-threonine at 358, O-mannosyl-L-threonine at 470, O-mannosyl-L-threonine at 472, O-mannosyl-L-threonine at 509, O-mannosyl-L-threonine at 576, O-mannosyl-L-threonine at 578, O-mannosyl-L-threonine at 580, O-phospho-L-serine at 838, O-phospho-L-serine at 851, O-phospho-L-serine at 853, ubiquitinylated lysine
Evidence (PubMed): 31337857, 25086032, 32805084, 16980628
Followed by: step 8

(8) The complex of MDM2 and CDH1 translocates to early endosomes
Equation: PolyUbK48-CDH1:MDM2 [plasma membrane] -> PolyUbK48-CDH1:MDM2 [early endosome membrane]
Activators (+): EPS15 [cytosol] | DNM2 [plasma membrane]
Evidence (PubMed): 16980628
Followed by: step 9

(9) Proteasome-dependent degradation of ubiquitinated CDH1
Equation: PolyUbK48-CDH1:MDM2 [early endosome membrane] -> ubiquitin [cytosol] + MDM2 [cytosol]
Enzyme or catalyst: 26S proteasome [cytosol], endopeptidase activity
Where:
  26S proteasome = complex of 20S core particle, 19S regulatory particle
  20S core particle = complex of 2 20S CP inner ring, 2 20S CP outer ring
  20S CP inner ring = complex of PSMB3, PSMB1, PSMB2, Ghost homologue of PSMB4, Ghost homologue of PSMB6, A0A286ZS34, PSMB7
  20S CP outer ring = complex of Ghost homologue of PSMA1, Ghost homologue of PSMA4, PSMA6, PSMA3, PSMA7, Ghost homologue of PSMA2, Ghost homologue of PSMA5
  19S regulatory particle = complex of 19S RP base, 19S RP lid
  19S RP base = complex of ADRM1, PSMC4:PSMC5, PSMD1, PSMC2:PSMC1:PSMD2, PSMC3:PSMC6
  PSMC4:PSMC5 = complex of Ghost homologue of PSMC5, PSMC4
  PSMC2:PSMC1:PSMD2 = complex of PSMD2, PSMC2:PSMC1
  PSMC2:PSMC1 = complex of PSMC2, PSMC1
  PSMC3:PSMC6 = complex of PSMC3, PSMC6
  19S RP lid = complex of PSMD8, 19S RP lid particle 2
  19S RP lid particle 2 = complex of 19S RP lid particle 3, 19S RP Lid Module 1
  19S RP lid particle 3 = complex of PSMD6, PSMD3, Ghost homologue of SEM1
  19S RP Lid Module 1 = complex of PSMD11, PSMD7:PSMD12:PSMD13:PSMD14
  PSMD7:PSMD12:PSMD13:PSMD14 = complex of PSMD12, PSMD7, PSMD14, PSMD13
Evidence (PubMed): 25086032, 16980628

Members (41): A0A286ZS34, ADRM1, BANP, CBLL1, CTNNA1, CTNNB1, CTNND1, DNM2, EPS15, FYN, I3L5Z1, JUP, MDM2, MTBP, PSMA3, PSMA6, PSMA7, PSMB1, PSMB2, PSMB3, PSMB7, PSMC1, PSMC2, PSMC3, PSMC4, PSMC6, PSMD1, PSMD11, PSMD12, PSMD13, PSMD14, PSMD2, PSMD3, PSMD6, PSMD7, PSMD8, RACK1, RPS27A, SRC, UBA52, UBC